RNA processing > RNA 3'-end processing > snRNA maturation > DSP snRNA processing complex > component DSP4
Brassica rapa, MapMan bin assignment (PLAZA 5.0)

Identifier: 16.3.2.1.4
Parent bin: RNA processing > RNA 3'-end processing > snRNA maturation > DSP snRNA processing complex

Genes assigned to this bin (1):
- BraA05t22799Z
